Phenylalanine, tyrosine and tryptophan biosynthesis - Aerococcus loyolae
KEGG pathway aloy00400
Organism: Aerococcus loyolae (Prokaryotes > Bacteria > Bacilli > Aerococcus)
Projected from a reference pathway through KEGG orthologs, so not all of it need apply to this organism.
Class: Metabolism > Amino acid metabolism

Tryptophan biosynthesis, chorismate => tryptophan (module M00023, partly present):
1) Chorismate => Anthranilate. Reaction R00985 or R00986. No gene is listed for this step.
2) Anthranilate <=> N-(5-Phospho-D-ribosyl)anthranilate. N-(5-Phospho-D-ribosyl)anthranilate + Diphosphate <=> Anthranilate + 5-Phospho-alpha-D-ribose 1-diphosphate (R01073, EC 2.4.2.18). Catalysed by anthranilate phosphoribosyltransferase: trpD (CJ190_000795).
3) N-(5-Phospho-D-ribosyl)anthranilate <=> 1-(2-Carboxyphenylamino)-1-deoxy-D-ribulose 5-phosphate (R03509, EC 5.3.1.24). Catalysed by phosphoribosylanthranilate isomerase: CJ190_000785.
4) 1-(2-Carboxyphenylamino)-1-deoxy-D-ribulose 5-phosphate <=> Indoleglycerol phosphate. 1-(2-Carboxyphenylamino)-1-deoxy-D-ribulose 5-phosphate <=> Indoleglycerol phosphate + CO2 + H2O (R03508, EC 4.1.1.48). Catalysed by indole-3-glycerol phosphate synthase: trpC (CJ190_000790).
5) Indoleglycerol phosphate <=> L-Tryptophan. L-Serine + Indoleglycerol phosphate <=> L-Tryptophan + D-Glyceraldehyde 3-phosphate + H2O (R02722, EC 4.2.1.20). Catalysed by tryptophan synthase alpha chain: trpA (CJ190_000775); tryptophan synthase beta chain: trpB (CJ190_000780), trpB (CJ190_000155).

Further reactions:
Indoleglycerol phosphate <=> Indole. Indoleglycerol phosphate <=> Indole + D-Glyceraldehyde 3-phosphate (R02340, EC 4.2.1.20). Catalysed by tryptophan synthase alpha chain: trpA; tryptophan synthase beta chain: trpB.
Indole => L-Tryptophan. L-Serine + Indole <=> L-Tryptophan + H2O (R00674, EC 4.2.1.20). Catalysed by tryptophan synthase alpha chain: trpA; tryptophan synthase beta chain: trpB.
